Organism: Spinactinospora alkalitolerans. Proteins placed by automatic annotation (unreviewed entries).

Member: phosphoenolpyruvate guanylyltransferase (EC 2.7.7.105). Genes: fbiD (HDA32_001004, A0A852TUV2)
  phosphoenolpyruvate + GTP + H(+) = enolpyruvoyl-2-diphospho-5'-guanosine + diphosphate [RHEA:30519]

Pathway: coenzyme F420 biosynthesis (cofactor biosynthesis) in Spinactinospora alkalitolerans.
